Organism: Selaginella moellendorffii
Source: MapMan bin assignment (PLAZA 5.0)

Genes assigned to this bin (2):
- SMO119G0197
- SMO163G0080

MapMan bin: Amino acid metabolism > degradation > gamma-aminobutyrate (GABA) > gamma-hydroxybutyrate formation > bifunctional gamma-hydroxybutyrate dehydrogenase and glyoxylate reductase
Identifier: 4.2.2.3.1
Parent bin: Amino acid metabolism > degradation > gamma-aminobutyrate (GABA) > gamma-hydroxybutyrate formation
